CDP-diacylglycerol biosynthesis in Oceanicella actignis

Class: Phospholipid metabolism. Proteins placed by automatic annotation (unreviewed entries).

Sub-pathway: CDP-diacylglycerol from sn-glycerol 3-phosphate
Step 3 of 3: phosphatidate cytidylyltransferase (EC 2.7.7.41). Genes: SAMN05216200_11270 (A0A1M7U0K0)
  a 1,2-diacyl-sn-glycero-3-phosphate + CTP + H(+) = a CDP-1,2-diacyl-sn-glycerol + diphosphate [RHEA:16229]
